CDP-diacylglycerol biosynthesis in Arthrobacter yangruifuii

Class: Phospholipid metabolism. Proteins placed by automatic annotation (unreviewed entries).

Sub-pathway: CDP-diacylglycerol from sn-glycerol 3-phosphate
Step 3 of 3: phosphatidate cytidylyltransferase (EC 2.7.7.41). Genes: GD627_13855 (A0A5N6MGE9)
  a 1,2-diacyl-sn-glycero-3-phosphate + CTP + H(+) = a CDP-1,2-diacyl-sn-glycerol + diphosphate [RHEA:16229]
